MapMan bin: Cytoskeleton organisation > microfilament network > actin polymerisation > Arp2/3 actin polymerization initiation complex
Species: Ananas comosus
Database: MapMan bin assignment (PLAZA 5.0)
Identifier: 20.2.2.1
Parent bin: Cytoskeleton organisation > microfilament network > actin polymerisation
Child terms with annotated genes: Cytoskeleton organisation > microfilament network > actin polymerisation > Arp2/3 actin polymerization initiation complex > component Arp2 (1); Cytoskeleton organisation > microfilament network > actin polymerisation > Arp2/3 actin polymerization initiation complex > component Arp3 (2); Cytoskeleton organisation > microfilament network > actin polymerisation > Arp2/3 actin polymerization initiation complex > component ArpC1 (1); Cytoskeleton organisation > microfilament network > actin polymerisation > Arp2/3 actin polymerization initiation complex > component ArpC2 (2); Cytoskeleton organisation > microfilament network > actin polymerisation > Arp2/3 actin polymerization initiation complex > component ArpC3 (1); Cytoskeleton organisation > microfilament network > actin polymerisation > Arp2/3 actin polymerization initiation complex > component ArpC4 (2); Cytoskeleton organisation > microfilament network > actin polymerisation > Arp2/3 actin polymerization initiation complex > component ArpC5 (1)

Cytoskeleton organisation > microfilament network > actin polymerisation > Arp2/3 actin polymerization initiation complex > component Arp2 (1):
Aco016046

Cytoskeleton organisation > microfilament network > actin polymerisation > Arp2/3 actin polymerization initiation complex > component Arp3 (2):
LOC109709812, LOC109723189

Cytoskeleton organisation > microfilament network > actin polymerisation > Arp2/3 actin polymerization initiation complex > component ArpC1 (1):
LOC109727594

Cytoskeleton organisation > microfilament network > actin polymerisation > Arp2/3 actin polymerization initiation complex > component ArpC2 (2):
- Aco005499
- Aco010375

Cytoskeleton organisation > microfilament network > actin polymerisation > Arp2/3 actin polymerization initiation complex > component ArpC3 (1):
Aco006463

Cytoskeleton organisation > microfilament network > actin polymerisation > Arp2/3 actin polymerization initiation complex > component ArpC4 (2):
Aco006638, Aco023426

Cytoskeleton organisation > microfilament network > actin polymerisation > Arp2/3 actin polymerization initiation complex > component ArpC5 (1):
Aco011676
